Organism: Mycolicibacterium sarraceniae. Proteins placed by automatic annotation (unreviewed entries).

Sub-pathway: L-homocysteine from S-adenosyl-L-homocysteine
Step 1 of 1: adenosylhomocysteinase (EC 3.13.2.1). Genes: ahcY (MSAR_04100, A0A7I7SJY9)
  S-adenosyl-L-homocysteine + H2O = L-homocysteine + adenosine [RHEA:21708]

Pathway: L-homocysteine biosynthesis (amino-acid biosynthesis) in Mycolicibacterium sarraceniae.
